# Pseudomonas aeruginosa FDAARGOS_610

Carbohydrate-active enzymes of this genome, by CAZy family (locus or protein name [GenBank protein]).
Taxonomy ID: 287
Lineage: cellular organisms; Bacteria; Pseudomonadati; Pseudomonadota; Gammaproteobacteria; Pseudomonadales; Pseudomonadaceae; Pseudomonas; group; Pseudomonas aeruginosa
Glycoside Hydrolases (GH) in 36 proteins; GlycosylTransferases (GT) in 45 proteins; Polysaccharide Lyases (PL) in 3 proteins; Carbohydrate Esterases (CE) in 4 proteins; Auxiliary Activitys (AA) in 1 proteins; Carbohydrate-Binding Modules (CBM) in 13 proteins

GH3
  FIU24_13485 (BglX) [QDD51701.1]
  FIU24_22180 (NagZ) [QDD53341.1]
GH13
  FIU24_16305 [QDD52224.1]
  FIU24_16250 (TreS) [QDD52213.1]
  FIU24_16445 (fragment) [QDD52251.1]
  FIU24_16245 [QDD52212.1]
GH17+GT2
  FIU24_10585 [QDD51144.1]
GH18+CBM12
  FIU24_17115 [QDD52380.1]
GH19
  FIU24_19615 [QDD52854.1]
  FIU24_29860 [QDD54792.1]
  FIU24_28720 [QDD54583.1]
GH23
  FIU24_17355 [QDD52425.1]
  FIU24_21455 [QDD53201.1]
  FIU24_26595 (MltF) [QDD54179.1]
  FIU24_22260 [QDD53357.1]
GH23+CBM50+CBM50+CBM50
  FIU24_13975 [QDD51791.1]
GH37
  FIU24_17960 (TreA) [QDD52541.1]
GH39
  FIU24_16790 [QDD52316.1]
GH50
  FIU24_09895 [QDD51012.1]
GH73
  FIU24_10105 (FlgJ) [QDD51054.1]
GH77
  FIU24_16310 (MalQ) [QDD52225.1]
GH102
  FIU24_10885 [QDD51204.1]
GH103
  FIU24_27820 [QDD54407.1]
  FIU24_10625 [QDD51152.1]
  FIU24_27860 (MltB) [QDD54415.1]
  FIU24_07060 (MltB) [QDD50480.1]
GH104
  FIU24_15220 [QDD52015.1]
GH166+CE21
  FIU24_22735 [QDD53445.1]
GH186
  FIU24_02860 [QDD49698.1]
GHnc
  FIU24_16750 [QDD52308.1]
  FIU24_06180 [QDD50316.1]
  FIU24_21960 (MltG) [QDD53299.1]
  FIU24_27855 [QDD54414.1]
GT1
  FIU24_24910 [QDD53851.1]
GT2
  FIU24_03275 [QDD49780.1]
  FIU24_25125 [QDD53893.1]
  FIU24_09720 [QDD55441.1]
  FIU24_04215 [QDD49956.1]
  FIU24_02865 (MdoH) [QDD49699.1]
  FIU24_23175 [QDD53520.1]
  FIU24_25190 (ArnC) [QDD53906.1]
  FIU24_10405 [QDD51114.1]
  FIU24_08125 [QDD50680.1]
  FIU24_16770 [QDD52312.1]
GT2+GT2
  FIU24_10185 [QDD51070.1]
GT4
  FIU24_00805 [QDD49306.1]
  FIU24_00840 [QDD49313.1]
  FIU24_16785 [QDD52315.1]
  FIU24_00810 [QDD49307.1]
  FIU24_23535 [QDD53587.1]
  FIU24_16800 [QDD52318.1]
  FIU24_22710 [QDD53440.1]
  FIU24_23165 [QDD53518.1]
  FIU24_23190 [QDD53523.1]
  FIU24_03255 [QDD49776.1]
  FIU24_16795 [QDD52317.1]
  FIU24_00850 [QDD49315.1]
  FIU24_00845 [QDD49314.1]
  FIU24_08845 [QDD50817.1]
  FIU24_07750 [QDD50612.1]
  FIU24_03225 [QDD49770.1]
GT5
  FIU24_16320 (GlgA) [QDD52226.1]
GT9
  FIU24_03220 (WaaC) [QDD49769.1]
  FIU24_03215 (WaaF) [QDD49768.1]
GT19
  FIU24_25670 [QDD53998.1]
GT28
  FIU24_07225 (MurG) [QDD50510.1]
GT30
  FIU24_03335 [QDD49792.1]
GT35
  FIU24_16205 [QDD52204.1]
GT51
  FIU24_31145 (MtgA) [QDD55044.1]
  FIU24_03035 [QDD49732.1]
  FIU24_04915 (MrcB) [QDD50085.1]
GT83
  FIU24_25205 (ArnT) [QDD53909.1]
GT104
  FIU24_21385 (EarP) [QDD53189.1]
GT119
  FIU24_07220 (FtsW) [QDD50509.1]
  FIU24_27865 (RodA) [QDD55538.1]
GT121
  FIU24_03280 [QDD49781.1]
GT134
  FIU24_23180 [QDD53521.1]
PL5
  FIU24_25155 [QDD53899.1]
PL7
  FIU24_13795 [QDD51761.1]
  FIU24_10605 [QDD51148.1]
CE4
  FIU24_12385 (PuuE) [QDD51487.1]
CE9
  FIU24_26560 (NagA) [QDD54172.1]
CE11
  FIU24_07255 [QDD50516.1]
AA10+CBM73
  FIU24_08895 (CbpD) [QDD50827.1]
CBM48+GH13
  FIU24_16295 (GlgX) [QDD52222.1]
  FIU24_16255 (GlgB) [QDD52214.1]
  FIU24_16315 (TreZ) [QDD55480.1]
CBM50
  FIU24_00115 [QDD49173.1]
  FIU24_25570 [QDD53979.1]
  FIU24_03675 [QDD49855.1]
  FIU24_03550 [QDD49833.1]
  FIU24_02295 (LysM) [QDD49590.1]
CBMnc+CBM22
  FIU24_20975 [QDD53111.1]